# RNA biosynthesis > RNA polymerase II-dependent transcription > transcription co-activation > MEDIATOR complex > head module > component MED22

Organism: Erigeron canadensis
Source: MapMan bin assignment (PLAZA 5.0)

Genes assigned to this bin (1):
- ECA238G3108

Identifier: 15.3.4.4.1.8
Parent bin: RNA biosynthesis > RNA polymerase II-dependent transcription > transcription co-activation > MEDIATOR complex > head module
